Organism: Physcomitrium patens
Source: MapMan bin assignment (MapMan store resource 542)

Genes assigned to this bin (1):
- pp3c15_23540v3.1

MapMan bin: Protein biosynthesis > translation elongation > eEF2 mRNA-translocation factor activity > regulatory eEF2 diphthamide-modification > diphthamide biosynthesis protein (DPH1)
Identifier: 17.4.2.2.1
Parent bin: Protein biosynthesis > translation elongation > eEF2 mRNA-translocation factor activity > regulatory eEF2 diphthamide-modification
